One subsystem of Gut microbiome atlas model msp_1359, a genome-scale metabolic model of unclassified Clostridiales 2 (metagenomic species pangenome msp_1359): 3 reactions.
The model file names no subsystems; reactions are grouped by the subsystem or pathway that their identifiers have in BiGG, VMH, KEGG or MetaCyc, so a group may be only a fragment of its pathway.

1. 3'-Phospho-5'-adenylyl sulfate 3'(2')-phosphohydrolase, EC 3.1.3.7
   H2O + 3-phosphoadenylylsulfate => Phosphate + H+ + APS  (cytosol)

2. Sulfur:oxygen oxidoreductase, EC 1.13.11.18
   H2O + O2 + S => H+ + Sulfite  (cytosol)

3. Sulfite:oxygen oxidoreductase, EC 1.8.3.1
   H2O + O2 + Sulfite => H2O2 + Sulfate + H+  (cytosol)

Subsystem: Sulfur metabolism